Drug metabolism - other enzymes - Micropterus salmoides (largemouth bass)
KEGG pathway msam00983
Organism: Micropterus salmoides (largemouth bass) (Eukaryotes > Animals > Fishes > other Teleostei)
Derived from the reference map by orthology, which does not show that the pathway is active here.
Class: Metabolism > Xenobiotics biodegradation and metabolism

Reactions:
5'-Deoxy-5-fluorocytidine => Doxifluridine (JP19/INN). 5'-Deoxy-5-fluorocytidine + H2O <=> 5'-Deoxy-5-fluorouridine + Ammonia (R08221, EC 3.5.4.5). Catalysed by cytidine deaminase: cdab (119886188), zgc:103586 (119913287).
Doxifluridine (JP19/INN) => Fluorouracil (JP19/USP/INN). 5'-Deoxy-5-fluorouridine + Orthophosphate <=> 5-FU + 5-Deoxyribose-1-phosphate (R08222, EC 2.4.2.4). Catalysed by thymidine phosphorylase: 119895074.
Fluorouracil (JP19/USP/INN) => 5,6-Dihydro-5-fluorouracil. 5-FU + NADPH + H+ <=> 5,6-Dihydro-5-fluorouracil + NADP+ (R08226, EC 1.3.1.2). Catalysed by dihydropyrimidine dehydrogenase (NADP+): dpydb (119902592).
5,6-Dihydro-5-fluorouracil => alpha-Fluoro-beta-ureidopropionic acid. 5,6-Dihydro-5-fluorouracil + H2O <=> alpha-Fluoro-beta-ureidopropionic acid (R08227, EC 3.5.2.2). Catalysed by dihydropyrimidinase: dpys (119898047).
alpha-Fluoro-beta-ureidopropionic acid => alpha-Fluoro-beta-alanine. alpha-Fluoro-beta-ureidopropionic acid + H2O <=> alpha-Fluoro-beta-alanine + CO2 + Ammonia (R08228, EC 3.5.1.6). Catalysed by beta-ureidopropionase: upb1 (119891745).
Fluorouracil (JP19/USP/INN) <=> 5-Fluorouridine. 5-FU + alpha-D-Ribose 1-phosphate <=> 5-Fluorouridine + Orthophosphate (R08229, EC 2.4.2.3). Catalysed by uridine phosphorylase: upp1 (119897704), 119900127, 119904036.
5-Fluorouridine => 5-Fluorouridine monophosphate. 5-Fluorouridine + ATP <=> 5-Fluorouridine monophosphate + ADP (R08232, EC 2.7.1.48). Catalysed by uridine kinase: uck2a (119901227), uck2b (119902377), uckl1a (119905088), uckl1b (119905396), si:ch211-243j20.2 (119908638), uck1 (119914121), 119915250.
5-Fluorouridine monophosphate => 5-Fluorouridine diphosphate. ATP + 5-Fluorouridine monophosphate <=> ADP + 5-Fluorouridine diphosphate (R11891, EC 2.7.4.14). Catalysed by UMP-CMP kinase: cmpk1 (119902306).
5-Fluorouridine diphosphate => 5-Fluorodeoxyuridine diphosphate. 5-Fluorodeoxyuridine diphosphate + Thioredoxin disulfide + H2O <=> 5-Fluorouridine diphosphate + Thioredoxin (R11893, EC 1.17.4.1). Catalysed by ribonucleoside-diphosphate reductase subunit M1: 119883552, 119895661; ribonucleoside-diphosphate reductase subunit M2: rrm2b (119908144), 119909413.
5-Fluorodeoxyuridine diphosphate => 5-Fluorodeoxyuridine triphosphate. ATP + 5-Fluorodeoxyuridine diphosphate <=> ADP + 5-Fluorodeoxyuridine triphosphate (R11895, EC 2.7.4.6). Catalysed by nucleoside-diphosphate kinase: nme3 (119886503), nme4 (119886744), 119895683, nme7 (119901150), nme6 (119909251), 119916063.
5-Fluorodeoxyuridine triphosphate => 5-Fluorodeoxyuridine monophosphate. 5-Fluorodeoxyuridine triphosphate + H2O <=> 5-Fluorodeoxyuridine monophosphate + Diphosphate (R11896, EC 3.6.1.23). Catalysed by dUTP diphosphatase: dut (119890207).
5-Fluorodeoxyuridine monophosphate => 5-Fluorodeoxyuridine diphosphate. ATP + 5-Fluorodeoxyuridine monophosphate <=> ADP + 5-Fluorodeoxyuridine diphosphate (R11892, EC 2.7.4.14). Catalysed by UMP-CMP kinase: cmpk1.
5-Fluorouridine diphosphate => 5-Fluorouridine triphosphate. ATP + 5-Fluorouridine diphosphate <=> ADP + 5-Fluorouridine triphosphate (R11894, EC 2.7.4.6). Catalysed by nucleoside-diphosphate kinase: nme3, nme4, 119895683, nme7, nme6, 119916063.
Fluorouracil (JP19/USP/INN) <=> Floxuridine (USP/INN). 5-FU + 2-Deoxy-D-ribose 1-phosphate <=> 5-Fluorodeoxyuridine + Orthophosphate (R08230, EC 2.4.2.4). Catalysed by thymidine phosphorylase: 119895074.
Floxuridine (USP/INN) => 5-Fluorodeoxyuridine monophosphate. 5-Fluorodeoxyuridine + ATP <=> 5-Fluorodeoxyuridine monophosphate + ADP (R08233, EC 2.7.1.21). Catalysed by thymidine kinase: tk1 (119899555), tk2 (119917122).
Fluorouracil (JP19/USP/INN) => 5-Fluorouridine monophosphate. 5-FU + 5-Phospho-alpha-D-ribose 1-diphosphate <=> 5-Fluorouridine monophosphate + Diphosphate (R08231, EC 2.4.2.10). Catalysed by uridine monophosphate synthetase: umps (119903883).
Mercaptopurine (INN) => 6-Thiourate. 6-Mercaptopurine + 2 H2O + 2 Oxygen <=> 6-Thiourate + 2 Hydrogen peroxide (R08235, EC 1.17.3.2). Catalysed by xanthine dehydrogenase/oxidase: 119884977, xdh (119906674).
Mercaptopurine (INN) => 6-Methylmercaptopurine. 6-Mercaptopurine + S-Adenosyl-L-methionine <=> 6-Methylmercaptopurine + S-Adenosyl-L-homocysteine (R08236, EC 2.1.1.67). Catalysed by thiopurine S-methyltransferase: 119907875.
6-Methylmercaptopurine => 6-Methylthiopurine 5'-monophosphate ribonucleotide. 6-Methylmercaptopurine + 5-Phospho-alpha-D-ribose 1-diphosphate <=> 6-Methylthiopurine 5'-monophosphate ribonucleotide + Diphosphate (R08238, EC 2.4.2.8). Catalysed by hypoxanthine phosphoribosyltransferase: hprt1 (119889392), hprt1l (119894153).
Mercaptopurine (INN) => 6-Thioinosine-5'-monophosphate. 6-Mercaptopurine + 5-Phospho-alpha-D-ribose 1-diphosphate <=> 6-Thioinosine-5'-monophosphate + Diphosphate (R08237, EC 2.4.2.8). Catalysed by hypoxanthine phosphoribosyltransferase: hprt1, hprt1l.
6-Thioinosine-5'-monophosphate => 6-Methylthiopurine 5'-monophosphate ribonucleotide. 6-Thioinosine-5'-monophosphate + S-Adenosyl-L-methionine <=> 6-Methylthiopurine 5'-monophosphate ribonucleotide + S-Adenosyl-L-homocysteine (R08239, EC 2.1.1.67). Catalysed by thiopurine S-methyltransferase: 119907875.
6-Thioinosine-5'-monophosphate => 6-Thioxanthine 5'-monophosphate. 6-Thioinosine-5'-monophosphate + NAD+ + H2O <=> 6-Thioxanthine 5'-monophosphate + NADH + H+ (R08240, EC 1.1.1.205). Catalysed by IMP dehydrogenase: impdh1a (119893426), 119895857, 119915359, impdh1b (119918047), impdh2 (119919377).
6-Thioxanthine 5'-monophosphate => 6-Thioguanosine monophosphate. 6-Thioxanthine 5'-monophosphate + ATP + L-Glutamine + H2O <=> 6-Thioguanosine monophosphate + AMP + Diphosphate + L-Glutamate (R08244, EC 6.3.5.2). Catalysed by GMP synthase (glutamine-hydrolysing): gmps (119882908), 119916796.
6-Thioguanosine monophosphate => 6-Methylthioguanosine monophosphate. 6-Thioguanosine monophosphate + S-Adenosyl-L-methionine <=> 6-Methylthioguanosine monophosphate + S-Adenosyl-L-homocysteine (R08246, EC 2.1.1.67). Catalysed by thiopurine S-methyltransferase: 119907875.
6-Mercaptopurine ribonucleoside triphosphate => 6-Thioinosine-5'-monophosphate. 6-Mercaptopurine ribonucleoside triphosphate + H2O <=> 6-Thioinosine-5'-monophosphate + Diphosphate (R08243, EC 3.6.1.66). Catalysed by XTP/dITP diphosphohydrolase: itpa (119901017).
Tioguanine (INN) => 6-Thioguanosine monophosphate. Thioguanine + 5-Phospho-alpha-D-ribose 1-diphosphate <=> 6-Thioguanosine monophosphate + Diphosphate (R08245, EC 2.4.2.8). Catalysed by hypoxanthine phosphoribosyltransferase: hprt1, hprt1l.
Isoniazid (JP19/USP/INN) => N-Acetylisoniazid. Acetyl-CoA + Isoniazid <=> CoA + N-Acetylisoniazid (R08248, EC 2.3.1.5). Catalysed by arylamine N-acetyltransferase: 119889962, 119890093.
Acetylhydrazine => N,N'-Diacetylhydrazine. Acetyl-CoA + Acetylhydrazine <=> CoA + N,N'-Diacetylhydrazine (R08250, EC 2.3.1.5). Catalysed by arylamine N-acetyltransferase: 119889962, 119890093.
Hydrazine => Acetylhydrazine. Acetyl-CoA + Hydrazine <=> CoA + Acetylhydrazine (R11902, EC 2.3.1.5). Catalysed by arylamine N-acetyltransferase: 119889962, 119890093.
Hepatotoxins => R-S-Glutathione. Hepatotoxins + Glutathione <=> R-S-Glutathione (R11905, EC 2.5.1.18). Catalysed by glutathione S-transferase: 119891829, 119891892, mgst3a (119902392), 119905600, gstt2 (119906130), 119907068, 119907069, mgst3b (119911038), 119915246, 119915306, 119917303, gsta.1 (119917349), 119918373.
SN-38 => SN38 glucuronide. SN-38 + UDP-glucuronate <=> SN38 glucuronide + UDP (R08259, EC 2.4.1.17). Catalysed by glucuronosyltransferase: 119890514, 119890515, 119890516, 119890517, 119890649, 119891886, 119892485, 119892487, 119892488, 119893832, 119894628, 119895413, ugt5d1 (119895415), 119902456, 119902457, 119903899, ugt5g1 (119912861), 119914166, 119915487.
SN38 glucuronide => SN-38. SN38 glucuronide + H2O <=> SN-38 + D-Glucuronate (R08260, EC 3.2.1.31). Catalysed by beta-glucuronidase: gusb (119894920).
